One subsystem of EMBL GEMs Rhizobium undicola ORS 992 ATCC 700741, a genome-scale metabolic model of Rhizobium undicola ORS 992 ATCC 700741: 3 reactions and 2 genes.
The model file names no subsystems; reactions are grouped by the subsystem or pathway that their identifiers have in BiGG, VMH, KEGG or MetaCyc, so a group may be only a fragment of its pathway.

reaction | equation | compartment | EC | gene rule | PMID
Ribitol transport in via proton symporter | H+ [extracellular space] + Ribitol [extracellular space] => H+ [cytosol] + Ribitol [cytosol] | several | - | - | -
Ribitol dehydrogenase | NAD+ + Ribitol <=> H+ + NADH + D-Ribulose | cytosol | 1.1.1.56 | WP_027486058.1 | -
RBK Dr | ATP + D-Ribulose => ADP + H+ + D-Ribulose 5-phosphate | cytosol | 2.7.1.16, 2.7.1.47 | WP_027488918.1 | -

Genes: WP_027488918.1, WP_027486058.1

Subsystem: Pentose and glucuronate interconversions